Galactose metabolism in Desulforapulum autotrophicum HRM2

Class: Carbohydrate metabolism. Proteins placed by automatic annotation (unreviewed entries).

Member: UDP-glucose 4-epimerase (EC 5.1.3.2). Genes: galE1 (HRM2_26870, C0QI45)
  UDP-alpha-D-glucose = UDP-alpha-D-galactose [RHEA:22168]
